# RNA processing > organelle machinery > RNA modification > C-to-U RNA editing > PPR-type RNA editing factor activities > RNA editing factor (OTP72)

Organism: Brassica oleracea
Source: MapMan bin assignment (PLAZA 5.0)

Genes assigned to this bin (1):
- BolC1t05021H

Identifier: 16.11.3.3.4.26
Parent bin: RNA processing > organelle machinery > RNA modification > C-to-U RNA editing > PPR-type RNA editing factor activities
